Organism: Selaginella moellendorffii
Source: MapMan bin assignment (PLAZA 5.0)

Genes assigned to this bin (2):
- SMO174G0065
- SMO244G0010

MapMan bin: Carbohydrate metabolism > sucrose metabolism > regulation of sucrose/starch partitioning > bifunctional 6-phosphofructo-2-kinase and fructose-2,6-bisphosphatase
Identifier: 3.1.5.1
Parent bin: Carbohydrate metabolism > sucrose metabolism > regulation of sucrose/starch partitioning
